pyrimidine ribonucleosides salvage III

Organism: Saccharomyces cerevisiae S288C
Source: YeastCyc 27.5
This pathway was predicted computationally in this organism.

Reaction steps:
1. cytidine + H2O => D-ribofuranose + cytosine (EC 3.2.2.3; RXN0-361)
   enzyme: cytidine nucleosidase, encoded by URH1 (YDR400W); evidence: experimental, PMID 10501935
2. H+ + H2O + cytosine => ammonium + uracil (EC 3.5.4.1; CYTDEAM-RXN)
   enzyme: cytosine deaminase, encoded by FCY1 (YPR062W); cofactors: Zn2+; evidence: experimental, PMID 9000374

Genes (2): URH1, FCY1

Identifier: PWY-7195
Pathway class: Pyrimidine Nucleotide Salvage; Pyrimidine Ribonucleoside Degradation
Linked pathways: uracil -> pyrimidine nucleobases salvage I
Evidence: computational
